Organism: Dongshaea marina DM2, genome GCF_003072645.1 (Gammaproteobacteria); 3 of 3 orthologous groups of one pathway present.

- LipA, Lipoate synthase (COG0320; EC 2.8.1.8): DB847_RS19130 (WP_108652135.1, 321 aa)
  [[Fe-S] cluster scaffold protein carrying a second [4Fe-4S](2+) cluster] + N(6)-octanoyl-L-lysyl-[protein] + 2 oxidized [2Fe-2S]-[ferredoxin] + 2 S-adenosyl-L-methionine + 4 H(+) = [[Fe-S] cluster scaffold protein] + N(6)-[(R)-dihydrolipoyl]-L-lysyl-[protein] + 4 Fe(3+) + 2 hydrogen sulfide + 2 5'-deoxyadenosine + 2 L-methionine + 2 reduced [2Fe-2S]-[ferredoxin]
- LipB, Lipoate-protein ligase B (COG0321; EC 2.3.1.181): DB847_RS19125 (WP_108652134.1, 217 aa)
  octanoyl-[ACP] + L-lysyl-[protein] = N(6)-octanoyl-L-lysyl-[protein] + holo-[ACP] + H(+)
- LplA, Lipoate-protein ligase A (COG0095; EC 6.3.1.20): DB847_RS14140 (WP_108651283.1, 338 aa)
  L-lysyl-[lipoyl-carrier protein] + (R)-lipoate + ATP = N(6)-[(R)-lipoyl]-L-lysyl-[lipoyl-carrier protein] + AMP + diphosphate + H(+)

Pathway or system: Lipoate biosynthesis.
